Gluconeogenesis in Corticimicrobacter populi

Class: Carbohydrate biosynthesis. Proteins placed by automatic annotation (unreviewed entries).

Member: pyruvate, water dikinase (EC 2.7.9.2). Genes: DD235_04130 (A0A2V1K431)
  pyruvate + ATP + H2O = phosphoenolpyruvate + AMP + phosphate + 2 H(+) [RHEA:11364]
Member: glucose-6-phosphate isomerase (EC 5.3.1.9). Genes: pgi (DD235_12915, A0A2V1JZV6)
  alpha-D-glucose 6-phosphate = beta-D-fructose 6-phosphate [RHEA:11816]
Member: triose-phosphate isomerase (EC 5.3.1.1). Genes: tpiA (DD235_01210, A0A2V1K790)
  D-glyceraldehyde 3-phosphate = dihydroxyacetone phosphate [RHEA:18585]
